Gut microbiome atlas model msp_0393: Glycerophospholipid metabolism
Organism: unclassified Ruminococcaceae (metagenomic species pangenome msp_0393)
12 reactions.
The model file names no subsystems; reactions are grouped by the subsystem or pathway that their identifiers have in BiGG, VMH, KEGG or MetaCyc, so a group may be only a fragment of its pathway.

1. sn-Glycerol-3-phosphate:NAD+ 2-oxidoreductase, EC 1.1.1.8, 1.1.1.94, 1.1.1.261
   NADH + H+ + Glycerone-phosphate -> NAD + Glycerol-3-phosphate  (cytosol)

2. CTP:sn-glycerol-3-phosphate cytidylyltransferase, EC 2.7.7.39
   CTP + Glycerol-3-phosphate <-> PPi + CDPglycerol  (cytosol)

3. CDPdiacylglycerol:sn-glycerol-3-phosphate 3-phosphatidyltransferase, EC 2.7.8.5
   Glycerol-3-phosphate + CDP-diacylglycerol -> CMP + Phosphatidylglycerophosphate  (cytosol)

4. Phosphatidylglycerophosphate phosphohydrolase, EC 3.1.3.27
   H2O + Phosphatidylglycerophosphate -> Phosphate + H+ + Phosphatidylglycerol  (cytosol)

5. rxn06081, EC 2.7.8.-
   CDP-diacylglycerol + Phosphatidylglycerol -> CMP + Cardiolipin  (cytosol)

6. cardiolipin synthase, EC 2.7.8.-
   2 Phosphatidylglycerol <-> Glycerol + Cardiolipin  (cytosol)

7. sn-Glycerol-3-phosphate:NADP+ 2-oxidoreductase, EC 1.1.1.261, 1.1.1.94
   NADPH + H+ + Glycerone-phosphate -> NADP + Glycerol-3-phosphate  (cytosol)

8. sn-Glycero-3-phosphocholine glycerophosphohydrolase, EC 3.1.4.2, 3.1.4.46
   H2O + Glycerophosphocholine -> Glycerol-3-phosphate + Choline  (cytosol)

9. sn-Glycero-3-phosphoethanolamine glycerophosphohydrolase, EC 3.1.4.2, 3.1.4.46
   H2O + Glycerophosphoethanolamine -> Glycerol-3-phosphate + Aminoethanol  (cytosol)

10. CTP:choline-phosphate cytidylyltransferase, EC 2.7.7.15
   CTP + Phosphocholine <-> PPi + CDPcholine  (cytosol)

11. CTP:phosphatidate cytidyltransferase, EC 2.7.7.41
   CTP + 1,2-diacyl-sn-glycerol 3-phosphate <-> PPi + CDP-diacylglycerol  (cytosol)

12. Phsophatidyl-L-serine carboxy-lyase, EC 4.1.1.65
   H+ + ps_BS -> CO2 + Phosphatidylethanolamine  (cytosol)